Siroheme biosynthesis in Methylosinus trichosporium OB3b

Class: Porphyrin-containing compound metabolism. Proteins placed by automatic annotation (unreviewed entries).

Sub-pathway: sirohydrochlorin from precorrin-2
Step 1 of 1: precorrin-2 dehydrogenase (EC 1.3.1.76). Genes: cobA (CQW49_21195, A0A2D2D532)
  precorrin-2 + NAD(+) = sirohydrochlorin + NADH + 2 H(+) [RHEA:15613]
